MapMan bin: Cell wall organisation > pectin > rhamnogalacturonan I > modification and degradation > beta-galactosidase (BGAL)
Species: Brassica napus
Database: MapMan bin assignment (PLAZA 5.0)
Identifier: 21.3.2.2.3
Parent bin: Cell wall organisation > pectin > rhamnogalacturonan I > modification and degradation

Genes assigned to this bin (62):
- C03p62630
- A07p05030
- C02p14830
- C06p28860
- A07p24590
- A05p35670
- A07p30010
- A07p04380
- C06p28850
- C06p34430
- A07p26460
- C06p27490
- A06p30430
- C07p60870
- C06p01180
- C07p07000
- A02p08900
- C01p21940
- C07p54710
- A01p02460
- A03p26370
- A03p13110
- A05p25000
- A07p19030
- C07p63670
- C03p15330
- C01p03840
- C05p30860
- A10p19310
- A07p11800
- A06p04550
- A01p37540
- A07p26470
- C04p40080
- C04p22920
- C05p38850
- C03p57460
- A01p03550
- C01p50830
- A07p25520
- C01p02660
- C09p55490
- A03p56490
- A03p46000
- C06p26010
- A03p63230
- A04p25310
- C02p62950
- A04p06630
- A01p39830
- A01p17420
- C06p25720
- C07p61640
- C04p62370
- A05p25010
- A02p43010
- A06p48970
- C03p31630
- A10p07090
- C05p54080
- C01p47560
- C07p61660
